Organism: Rattus norvegicus (translated from human by orthology)
Evidence: text mining, prediction, high-throughput screens or automatic expansion of pathway diagrams; not curated as such by hand

Text-mined or predicted regulation:
1. Phosphorylation at Thr999 by Lats2 [REACH; PMID 26898830]

Target: NP+001100737
Identifier: NP_001100737